Nucleocytoplasmic transport - Monoraphidium neglectum
KEGG pathway mng03013
Organism: Monoraphidium neglectum (Eukaryotes > Plants > Green algae > Chlorophyceae)
The steps and any description are KEGG's general ones. This genome's genes are matched to them by orthology.
Class: Genetic Information Processing > Translation

Genes:
  MNEG_1670: hypothetical protein [K14320]
  MNEG_14742: hypothetical protein [K18655; EC 5.6.2.7]
  MNEG_13671: Rae1-like protein [K14298]
  MNEG_2405: Nuclear pore complex protein Nup98 [K14297]
  MNEG_2025: RAN GTPase-activating protein 1 [K14319]
  MNEG_12321: Ubiquitin-conjugating enzyme/RWD-like protein [K10577]
  MNEG_3764: hypothetical protein [K14304]
  MNEG_9488: hypothetical protein [K14304]
  MNEG_14769: SEC13-related protein [K14004]
  MNEG_10632: hypothetical protein [K14306]
  MNEG_2973: hypothetical protein [K14308]
  MNEG_1431: hypothetical protein [K14309]
  MNEG_9299: hypothetical protein [K14315]
  MNEG_10273: Importin subunit alpha-1 [K15042]
  MNEG_4229: Importin subunit beta-1 [K14293]
  MNEG_8045: Importin subunit beta-1 [K14293]
  MNEG_13673: Transportin-2 [K18752]
  MNEG_11809: Importin-4 [K20221]
  MNEG_7435: Importin subunit beta-3 [K20222]
  MNEG_3438: Importin-7 [K20223]
  MNEG_4637: hypothetical protein [K20224]
  MNEG_13473: hypothetical protein [K25201]
  MNEG_10948: snurportin-1 [K13151]
  MNEG_7711: putative Exportin-2 [K18423]
  MNEG_13034: Exportin-7-B [K18460]
  MNEG_12473: GTP-binding nuclear protein Ran-2 [K07936]
  MNEG_8066: GTP-binding nuclear protein Ran-A1 [K07936]
  MNEG_5220: elongation factor EF-1 alpha subunit [K03231]
  MNEG_9085: Eukaryotic translation elongation factor 1alpha [K03231]
  MNEG_9508: nuclear cap-binding protein subunit 2 [K12883]
  MNEG_13059: hypothetical protein [K12876]
  MNEG_13319: putative protein mago nashi [K12877]
  MNEG_11067: translation initiation factor eIF-4A 3 [K13025; EC 5.6.2.7]
  MNEG_6762: hypothetical protein [K13114]
  MNEG_16100: THO complex subunit 4 [K12881]
  MNEG_13028: putative Regulator of nonsense transcripts 2 [K14327]
  MNEG_0605: hypothetical protein [K12812; EC 5.6.2.7]
  MNEG_4782: Serine/arginine repetitive matrix protein 1 [K13171]
  MNEG_5945: hypothetical protein [K14294]
  MNEG_1375: THO complex subunit 5 [K13174]
  MNEG_13954: hypothetical protein [K13174]
  MNEG_8951: THO complex subunit 7 [K13176]
  MNEG_9875: THO complex subunit 3 [K12880]
